Organism: Medicago truncatula
Source: MapMan bin assignment (PLAZA 5.0)

Genes assigned to this bin (14):
Medtr1g099500, Medtr1g107445, Medtr1g109630, Medtr3g062910, Medtr3g449880, Medtr4g014700, Medtr5g018080, Medtr5g018110, Medtr5g018190, Medtr5g018250, Medtr5g090340, Medtr6g012460, Medtr8g028450, Medtr8g099060

MapMan bin: Cell cycle organisation > cytokinesis > endoplasmic reticulum (ER) reorganisation > ER-associated protein (Reticulon)
Identifier: 13.4.5.1
Parent bin: Cell cycle organisation > cytokinesis > endoplasmic reticulum (ER) reorganisation
